Biotin biosynthesis in Anoxybacillus mongoliensis

Class: Cofactor biosynthesis. Proteins placed by automatic annotation (unreviewed entries).

Sub-pathway: 7,8-diaminononanoate from 8-amino-7-oxononanoate (SAM route)
Step 1 of 1: adenosylmethionine--8-amino-7-oxononanoate transaminase (EC 2.6.1.62). Genes: bioA (HNR43_001752, A0A7W8JET7)
  (8S)-8-amino-7-oxononanoate + S-adenosyl-L-methionine = S-adenosyl-4-methylsulfanyl-2-oxobutanoate + (7R,8S)-7,8-diammoniononanoate [RHEA:16861]

Sub-pathway: biotin from 7,8-diaminononanoate
Step 1 of 2: dethiobiotin synthase (EC 6.3.3.3). Genes: bioD (HNR43_001751, A0A7W8JHI0)
  (7R,8S)-7,8-diammoniononanoate + CO2 + ATP = (4R,5S)-dethiobiotin + ADP + phosphate + 3 H(+) [RHEA:15805]
  (7R,8S)-8-amino-7-(carboxyamino)nonanoate + ATP = (4R,5S)-dethiobiotin + ADP + phosphate + H(+) [RHEA:63684]
Step 2 of 2: biotin synthase (EC 2.8.1.6). Genes: bioB (HNR43_001948, A0A7W8JFC4)
  (4R,5S)-dethiobiotin + (sulfur carrier)-SH + 2 reduced [2Fe-2S]-[ferredoxin] + 2 S-adenosyl-L-methionine = (sulfur carrier)-H + biotin + 2 5'-deoxyadenosine + 2 L-methionine + 2 oxidized [2Fe-2S]-[ferredoxin] [RHEA:22060]

Not placed at a step:
Member: malonyl-[acyl-carrier protein] O-methyltransferase (EC 2.1.1.197). Genes: bioC (HNR43_001844, A0A7W8JF24)
  malonyl-[ACP] + S-adenosyl-L-methionine = malonyl-[ACP] methyl ester + S-adenosyl-L-homocysteine [RHEA:17105]
Member: 8-amino-7-oxononanoate synthase (EC 2.3.1.47). Genes: HNR43_001842 (A0A7W8JF09)
  6-carboxyhexanoyl-[ACP] + L-alanine + H(+) = (8S)-8-amino-7-oxononanoate + holo-[ACP] + CO2 [RHEA:42288]
